EMBL GEMs Enterovibrio calviensis DSM 14347: Valine, leucine, and isoleucine metabolism
Organism: Enterovibrio calviensis DSM 14347
19 reactions and 17 genes.
The model file names no subsystems; reactions are grouped by the subsystem or pathway that their identifiers have in BiGG, VMH, KEGG or MetaCyc, so a group may be only a fragment of its pathway.

reaction | equation | compartment | EC | gene rule | PMID
3HBCOAHL: 3-hydroxyisobutyryl-CoA hydrolase | H2O + (S)-3-Hydroxyisobutyryl-CoA -> CoA + H+ + 3-Hydroxy-2-methylpropanoate | cytosol | 3.1.2.4 | - | -
HIBDkt: 3-hydroxyisobutyrate dehydrogenase | NAD+ + 3-Hydroxy-2-methylpropanoate -> H+ + NADH + (S)-Methylmalonate semialdehyde | cytosol | 1.1.1.35 | - | -
ACOADH2: Acyl CoA dehydrogenase  isobutyryl CoA | O2 + 2 Isobutyryl-CoA -> 2 H2O + 2 2-Methylprop-2-enoyl-CoA | cytosol | 1.3.99.2 | WP_028023770.1 | -
DHAD1: Dihydroxy-acid dehydratase (2,3-dihydroxy-3-methylbutanoate) | (R)-2,3-Dihydroxy-3-methylbutanoate -> 3-Methyl-2-oxobutanoate + H2O | cytosol | 4.2.1.9 | WP_028022477.1 or WP_028024421.1 | -
IPPS: 2-isopropylmalate synthase | 3-Methyl-2-oxobutanoate + Acetyl-CoA + H2O -> 3-Carboxy-3-hydroxy-4-methylpentanoate + CoA + H+ | cytosol | 2.3.3.13 | WP_028023539.1 | -
IPPMIb: 2-isopropylmalate hydratase | 2-Isopropylmaleate + H2O <-> 3-Carboxy-3-hydroxy-4-methylpentanoate | cytosol | 4.2.1.33 | WP_017017735.1 and WP_028023537.1 | -
VALTA: Valine transaminase | 2-Oxoglutarate + L-Valine <-> 3-Methyl-2-oxobutanoate + L-Glutamate | cytosol | 2.6.1.6 | WP_028024420.1 | -
VPAMTr: Valine-pyruvate aminotransferase | 3-Methyl-2-oxobutanoate + L-Alanine -> Pyruvate + L-Valine | cytosol | 2.6.1.66 | WP_028024447.1 | -
ACHBS: 2-aceto-2-hydroxybutanoate synthase | 2-Oxobutanoate + H+ + Pyruvate -> (S)-2-Aceto-2-hydroxybutanoate + CO2 | cytosol | 2.2.1.6 | (WP_028022064.1 and WP_028023547.1) or (WP_028023546.1 and WP_028023547.1) or (WP_028024418.1 and WP_028024419.1) | -
KARA2: Ketol-acid reductoisomerase (2-Acetolactate) | (S)-2-Aceto-2-hydroxybutanoate + H+ + NADPH <-> (R)-2,3-Dihydroxy-3-methylpentanoate + NADP+ | cytosol | 1.1.1.86 | WP_028025734.1 | -
DHAD2: Dihydroxy-acid dehydratase (2,3-dihydroxy-3-methylpentanoate) | (R)-2,3-Dihydroxy-3-methylpentanoate -> (S)-3-Methyl-2-oxopentanoate + H2O | cytosol | 4.2.1.9 | WP_028022477.1 or WP_028024421.1 | -
ILETA: Isoleucine transaminase | 2-Oxoglutarate + L-Isoleucine <-> (S)-3-Methyl-2-oxopentanoate + L-Glutamate | cytosol | 2.6.1.42 | WP_028024420.1 | -
LEUTAi: Leucine transaminase (irreversible) | 4-Methyl-2-oxopentanoate + L-Glutamate -> 2-Oxoglutarate + L-Leucine | cytosol | 2.6.1.67 | WP_028024420.1 | -
ACLS: Acetolactate synthase | H+ + 2 Pyruvate -> (S)-2-Acetolactate + CO2 | cytosol | 2.2.1.6 | (WP_028022064.1 and WP_028023547.1) or (WP_028023546.1 and WP_028023547.1) or (WP_028024418.1 and WP_028024419.1) | -
KARA1: Ketol-acid reductoisomerase (2,3-dihydroxy-3-methylbutanoate) | (R)-2,3-Dihydroxy-3-methylbutanoate + NADP+ <-> (S)-2-Acetolactate + H+ + NADPH | cytosol | 1.1.1.86 | WP_028025734.1 | -
IPMD: 3-isopropylmalate dehydrogenase | 3-Carboxy-2-hydroxy-4-methylpentanoate + NAD+ -> 3-Carboxy-4-methyl-2-oxopentanoate + H+ + NADH | cytosol | 1.1.1.85 | WP_028023538.1 | -
OMCDC: 2-Oxo-4-methyl-3-carboxypentanoate decarboxylation | 3-Carboxy-4-methyl-2-oxopentanoate + H+ -> 4-Methyl-2-oxopentanoate + CO2 | cytosol | 1.1.1.85 | WP_028023538.1 (can also be spontaneous) | -
IPPMIa: 3-isopropylmalate dehydratase | 3-Carboxy-2-hydroxy-4-methylpentanoate <-> 2-Isopropylmaleate + H2O | cytosol | 4.2.1.33 | WP_017017735.1 and WP_028023537.1 | -
THRD_L: L-threonine deaminase | L-Threonine -> 2-Oxobutanoate + Ammonium | cytosol | 4.3.1.19 | WP_028023404.1 or WP_028024422.1 | -

Genes: WP_028022064.1, WP_028023547.1, WP_028023546.1, WP_028024418.1, WP_028024419.1, WP_028023770.1, WP_028022477.1, WP_028024421.1, WP_028024420.1, WP_028023538.1, WP_017017735.1, WP_028023537.1, WP_028023539.1, WP_028025734.1, WP_028023404.1, WP_028024422.1, WP_028024447.1